Organism: Brumicola pallidula DSM 14239 = ACAM 615. Proteins placed by automatic annotation (unreviewed entries).

Sub-pathway: L-seryl-tRNA(Sec) from L-serine and tRNA(Sec)
Step 1 of 1: serine--tRNA ligase (EC 6.1.1.11). Genes: serS (GPAL_2464, K6YZH3)
  tRNA(Ser) + L-serine + ATP = L-seryl-tRNA(Ser) + AMP + diphosphate + H(+) [RHEA:12292]
  tRNA(Sec) + L-serine + ATP = L-seryl-tRNA(Sec) + AMP + diphosphate + H(+) [RHEA:42580]

Pathway: selenocysteinyl-tRNA(Sec) biosynthesis (aminoacyl-trna biosynthesis) in Brumicola pallidula DSM 14239 = ACAM 615.
